FAD biosynthesis in Roseivivax halotolerans

Class: Cofactor biosynthesis. Proteins placed by automatic annotation (unreviewed entries).

Sub-pathway: FAD from FMN
Step 1 of 1: FAD synthase (EC 2.7.7.2); riboflavin kinase (EC 2.7.1.26). Genes: SAMN05421853_101222 (A0A1I5UXT2)
  FMN + ATP + H(+) = FAD + diphosphate [RHEA:17237]
  riboflavin + ATP = FMN + ADP + H(+) [RHEA:14357]
